A KEGG organism pathway
Organism: Mycobacterium tuberculosis H37Rv (Prokaryotes > Bacteria > Actinomycetota > Mycobacterium)
Genes are placed on KEGG's reference pathway by orthology. The organism may not use every step.

[Genes]
  RVBD_0855: fatty-acid-CoA racemase Far [K01796; EC 5.1.99.4]
  RVBD_1143: alpha-methylacyl-CoA racemase Mcr [K01796; EC 5.1.99.4]
  RVBD_2187: long-chain-fatty-acid-CoA ligase FadD15 [K01897; EC 6.2.1.3]
  RVBD_3199c: NADH pyrophosphatase NudC [K03426; EC 3.6.1.22]
  RVBD_2251: flavoprotein [K00803; EC 2.5.1.26]
  RVBD_3107c: alkyldihydroxyacetonephosphate synthase AgpS [K00803; EC 2.5.1.26]
  RVBD_1905c: d-amino acid oxidase Aao [K00273; EC 1.4.3.3]
  RVBD_0066c: isocitrate dehydrogenase Icd2 [K00031; EC 1.1.1.42]
  RVBD_3339c: isocitrate dehydrogenase Icd1 [K00031; EC 1.1.1.42]
  RVBD_0432: periplasmic superoxide dismutase [Cu-Zn] SodC [K04565; EC 1.15.1.1]
  RVBD_3846: superoxide dismutase [Fe] SodA [K04564; EC 1.15.1.1]

This pathway is Peroxisome - Mycobacterium tuberculosis H37Rv.
KEGG pathway mtv04146
Class: Cellular Processes > Transport and catabolism
